EMBL GEMs Crenotalea thermophila DSM 14807: Nucleotides
Organism: Crenotalea thermophila DSM 14807
3 reactions and 3 genes.
The model file names no subsystems; reactions are grouped by the subsystem or pathway that their identifiers have in BiGG, VMH, KEGG or MetaCyc, so a group may be only a fragment of its pathway.

reaction | equation | compartment | EC | gene rule | PMID
ADKd: Adenylate kinase (d form) | DAMP + DATP ⇌ 2 DADP | cytosol | - | WP_092460935.1 | -
CYTK2_1: Adenylate kinase | CTP + DCMP ⇌ CDP + DCDP | cytosol | - | - | -
SADT: Sulfate adenylyltransferase | ATP + H+ + Sulfate → Adenosine 5'-phosphosulfate + Diphosphate | cytosol | 2.7.7.4 | WP_092460200.1 and WP_092460202.1 | -

Genes: WP_092460935.1, WP_092460200.1, WP_092460202.1